A KEGG organism pathway
Organism: Pantherophis guttatus (corn snake) (Eukaryotes > Animals > Reptiles > Squamata)
The steps and any description are KEGG's general ones. This genome's genes are matched to them by orthology.

[Interactions and regulation (reference wiring, genes placed by orthology)]
  VEGFA/VEGFB/117677884 [VEGFA] activates KDR.
  KDR activates PLCG1/PLCG2/117666979 [PLCG1], SHC2, PTK2, PXN, CDC42, PIK3CD group (PIK3CD, PIK3CA, PIK3CB, PIK3R3, PIK3R2, PIK3R1, 117676805 [PIK3CA_B_D]) and SRC.
  PLCG1/PLCG2/117666979 [PLCG1] activates PPP3CC/PPP3CA/PPP3R1, PLA2G4A group (PLA2G4A, PLA2G4C, 117665639 [PLA2G4], 117665640 [PLA2G4], 117665641 [PLA2G4], 117665642 [PLA2G4], 117665643 [PLA2G4], 117665646 [PLA2G4], 117666101 [PLA2G4], 117666173 [PLA2G4], 117666175 [PLA2G4]) and NOS3 via Calcium cation.
  PLCG1/PLCG2/117666979 [PLCG1] activates PRKCA/PRKCB/PRKCG via Diacylglycerol.
  PRKCA/PRKCB/PRKCG activates RAF1.
  PRKCA/PRKCB/PRKCG activates SPHK1/SPHK2 by phosphorylation.
  SPHK1/SPHK2 acts indirectly on HRAS group (HRAS, KRAS, NRAS, 117669116 [KRAS]).
  HRAS group activates RAF1.
  RAF1 activates MAP2K1/MAP2K2 by phosphorylation.
  MAP2K1/MAP2K2 activates MAPK3/MAPK1 by phosphorylation.
  MAPK3/MAPK1 activates PLA2G4A group.
  PPP3CC/PPP3CA/PPP3R1 activates NFATC2 by dephosphorylation.
  NFATC2 induces expression of PTGS2.
  SRC activates PIK3CD group.
  PIK3CD group activates RAC1/RAC2/RAC3 and AKT1/AKT3/C10H19orf47 via Phosphatidylinositol-3,4,5-trisphosphate.
  AKT1/AKT3/C10H19orf47 activates NOS3 by phosphorylation.
  AKT1/AKT3/C10H19orf47 inhibits CASP9 and BAD by phosphorylation.
  CDC42 activates MAPK13 group (MAPK13, MAPK14, MAPK12, MAPK11).
  MAPK13 group activates MAPKAPK2/MAPKAPK3 by phosphorylation.
  MAPKAPK2/MAPKAPK3 activates HSPB1 by phosphorylation.

[Genes]
  117676805: phosphatidylinositol 4,5-bisphosphate 3-kinase catalytic subunit alpha isoform-like isoform X1 [K00922; EC 2.7.1.153]
  PIK3CD (117678126): phosphatidylinositol 4,5-bisphosphate 3-kinase catalytic subunit delta isoform [K00922; EC 2.7.1.153]
  PIK3CA (117678169): phosphatidylinositol 4,5-bisphosphate 3-kinase catalytic subunit alpha isoform [K00922; EC 2.7.1.153]
  PIK3CB (117678406): phosphatidylinositol 4,5-bisphosphate 3-kinase catalytic subunit beta isoform [K00922; EC 2.7.1.153]
  PLCG1 (117663635): 1-phosphatidylinositol 4,5-bisphosphate phosphodiesterase gamma-1 isoform X2 [K01116; EC 3.1.4.11]
  117666979: LOW QUALITY PROTEIN: 1-phosphatidylinositol 4,5-bisphosphate phosphodiesterase gamma-1-like [K01116; EC 3.1.4.11]
  BAD (117659359): Bcl-2-antagonist of cell death [K02158]
  PIK3R3 (117664160): phosphatidylinositol 3-kinase regulatory subunit gamma [K02649]
  PIK3R2 (117677371): phosphatidylinositol 3-kinase regulatory subunit beta isoform X1 [K02649]
  PIK3R1 (117679253): phosphatidylinositol 3-kinase regulatory subunit alpha isoform X1 [K02649]
  PRKCA (117662922): protein kinase C alpha type [K02677; EC 2.7.11.13]
  HRAS (117665176): GTPase HRas [K02833]
  PPP3CC (117674741): serine\/threonine-protein phosphatase 2B catalytic subunit gamma isoform isoform X1 [K04348; EC 3.1.3.16]
  PPP3CA (117679888): protein phosphatase 3 catalytic subunit alpha isoform X1 [K04348; EC 3.1.3.16]
  RAF1 (117677681): RAF proto-oncogene serine/threonine-protein kinase isoform X1 [K04366; EC 2.7.11.1]
  MAP2K1 (117676177): dual specificity mitogen-activated protein kinase kinase 1 [K04368; EC 2.7.12.2]
  MAP2K2 (117656242): dual specificity mitogen-activated protein kinase kinase 2 [K04369; EC 2.7.12.2]
  MAPK3 (117666745): mitogen-activated protein kinase 3 [K04371; EC 2.7.11.24]
  MAPK1 (117676368): mitogen-activated protein kinase 1 [K04371; EC 2.7.11.24]
  RAC1 (117678086): ras-related C3 botulinum toxin substrate 1 [K04392]
  CDC42 (117659748): cell division control protein 42 homolog isoform X1 [K04393]
  CASP9 (117669674): caspase-9 isoform X1 [K04399; EC 3.4.22.62]
  MAPK13 (117664010): mitogen-activated protein kinase 13 [K04441; EC 2.7.11.24]
  MAPK14 (117664013): mitogen-activated protein kinase 14 isoform X1 [K04441; EC 2.7.11.24]
  MAPK12 (117667650): mitogen-activated protein kinase 12 isoform X1 [K04441; EC 2.7.11.24]
  MAPK11 (117667674): mitogen-activated protein kinase 11 [K04441; EC 2.7.11.24]
  MAPKAPK2 (117663862): MAP kinase-activated protein kinase 2 [K04443; EC 2.7.11.1]
  MAPKAPK3 (117678741): MAP kinase-activated protein kinase 3 isoform X2 [K04444; EC 2.7.11.1]
  HSPB1 (117667510): heat shock protein beta-1 [K04455]
  AKT1 (117666051): RAC-alpha serine/threonine-protein kinase isoform X1 [K04456; EC 2.7.11.1]
  AKT3 (117671942): RAC-gamma serine\/threonine-protein kinase isoform X1 [K04456; EC 2.7.11.1]
  C10H19orf47 (117677832): RAC-beta serine\/threonine-protein kinase isoform X1 [K04456; EC 2.7.11.1]
  SPHK1 (117660473): sphingosine kinase 1 [K04718; EC 2.7.1.91]
  SPHK2 (117666718): sphingosine kinase 2 [K04718; EC 2.7.1.91]
  KDR (117662069): vascular endothelial growth factor receptor 2 [K05098; EC 2.7.10.1]
  VEGFA (117671853): vascular endothelial growth factor A [K05448]
  VEGFB (117672326): vascular endothelial growth factor A [K05448]
  117677884: vascular endothelial growth factor A [K05448]
  SRC (117663550): proto-oncogene tyrosine-protein kinase Src isoform X1 [K05704; EC 2.7.10.2]
  PTK2 (117676523): focal adhesion kinase 1 isoform X1 [K05725; EC 2.7.10.2]
  PXN (117659637): paxillin isoform X1 [K05760]
  PLCG2 (117670361): 1-phosphatidylinositol 4,5-bisphosphate phosphodiesterase gamma-2 isoform X1 [K05859; EC 3.1.4.11]
  PPP3R1 (117674438): calcineurin subunit B type 1 isoform X2 [K06268]
  117669116: GTPase HRas isoform X1 [K07827]
  KRAS (117679853): GTPase KRas isoform X1 [K07827]
  NRAS (117663788): GTPase NRas isoform X1 [K07828]
  RAC2 (117655458): Ras-related C3 botulinum toxin substrate 2 [K07860]
  RAC3 (117663056): Ras-related C3 botulinum toxin substrate 3 [K07861]
  PTGS2 (117661093): prostaglandin G\/H synthase 2 [K11987; EC 1.14.99.1]
  NOS3 (117669221): nitric oxide synthase 3 isoform X1 [K13242; EC 1.14.13.39]
  PLA2G4A (117661092): cytosolic phospholipase A2 isoform X1 [K16342; EC 3.1.1.4]
  117665639: cytosolic phospholipase A2 zeta [K16342; EC 3.1.1.4]
  117665640: cytosolic phospholipase A2 zeta-like isoform X1 [K16342; EC 3.1.1.4]
  117665641: cytosolic phospholipase A2 epsilon-like [K16342; EC 3.1.1.4]
  117665642: cytosolic phospholipase A2 epsilon-like [K16342; EC 3.1.1.4]
  117665643: cytosolic phospholipase A2 epsilon-like [K16342; EC 3.1.1.4]
  117665646: cytosolic phospholipase A2 epsilon-like [K16342; EC 3.1.1.4]
  117666101: cytosolic phospholipase A2 epsilon-like [K16342; EC 3.1.1.4]
  117666173: cytosolic phospholipase A2 epsilon-like [K16342; EC 3.1.1.4]
  117666175: cytosolic phospholipase A2 beta-like [K16342; EC 3.1.1.4]
  PLA2G4C (117669031): cytosolic phospholipase A2 gamma isoform X1 [K16342; EC 3.1.1.4]
  NFATC2 (117674832): nuclear factor of activated T-cells, cytoplasmic 2 isoform X2 [K17332]
  SHC2 (117668639): SHC-transforming protein 2 [K17447]
  PRKCB (117667323): protein kinase C beta type isoform X1 [K19662; EC 2.7.11.13]
  PRKCG (117666672): protein kinase C gamma type [K19663; EC 2.7.11.13]

The pathway described above: VEGF signaling pathway - Pantherophis guttatus (corn snake)
KEGG pathway pgut04370
Class: Environmental Information Processing > Signal transduction
